# Ribosome - Mesoterricola sediminis
KEGG pathway msea03010
Organism: Mesoterricola sediminis (Prokaryotes > Bacteria > Acidobacteriota > Mesoterricola)
Projected from a reference pathway through KEGG orthologs, so not all of it need apply to this organism.
Class: Genetic Information Processing > Translation

Genes:
  rpsA (METESE_26860): 30S ribosomal protein S1 [K02945]
  rpsB (METESE_06610): 30S ribosomal protein S2 [K02967]
  rpsC (METESE_02820): 30S ribosomal protein S3 [K02982]
  rpsD (METESE_03020): 30S ribosomal protein S4 [K02986]
  rpsE (METESE_02930): 30S ribosomal protein S5 [K02988]
  METESE_34210: hypothetical protein [K02990]
  rpsG (METESE_02730): 30S ribosomal protein S7 [K02992]
  rpsH (METESE_02900): 30S ribosomal protein S8 [K02994]
  rpsI (METESE_06620): 30S ribosomal protein S9 [K02996]
  rpsJ (METESE_02750): 30S ribosomal protein S10 [K02946]
  rpsK (METESE_03010): 30S ribosomal protein S11 [K02948]
  rpsL (METESE_02720): 30S ribosomal protein S12 [K02950]
  rpsM (METESE_03000): 30S ribosomal protein S13 [K02952]
  rpsZ (METESE_02890): 30S ribosomal protein S14 type Z [K02954]
  rpsO (METESE_16260): 30S ribosomal protein S15 [K02956]
  rpsP (METESE_26950): 30S ribosomal protein S16 [K02959]
  METESE_02850: 30S ribosomal protein S17 [K02961]
  rpsR (METESE_34220): 30S ribosomal protein S18 [K02963]
  rpsS (METESE_02800): 30S ribosomal protein S19 [K02965]
  rpsT (METESE_07100): 30S ribosomal protein S20 [K02968]
  rpsU (METESE_13010): 30S ribosomal protein S21 [K02970]
  rplA (METESE_02380): 50S ribosomal protein L1 [K02863]
  rplB (METESE_02790): 50S ribosomal protein L2 [K02886]
  rplC (METESE_02760): 50S ribosomal protein L3 [K02906]
  rplD (METESE_02770): 50S ribosomal protein L4 [K02926]
  rplE (METESE_02880): 50S ribosomal protein L5 [K02931]
  rplF (METESE_02910): 50S ribosomal protein L6 [K02933]
  rplI (METESE_01100): 50S ribosomal protein L9 [K02939]
  rplJ (METESE_02390): 50S ribosomal protein L10 [K02864]
  rplK (METESE_02370): 50S ribosomal protein L11 [K02867]
  rplL (METESE_02400): 50S ribosomal protein L7/L12 [K02935]
  METESE_06630: 50S ribosomal protein L13 [K02871]
  rplN (METESE_02860): 50S ribosomal protein L14 [K02874]
  rplO (METESE_02950): 50S ribosomal protein L15 [K02876]
  rplP (METESE_02830): 50S ribosomal protein L16 [K02878]
  rplQ (METESE_03040): 50S ribosomal protein L17 [K02879]
  rplR (METESE_02920): 50S ribosomal protein L18 [K02881]
  rplS (METESE_01470): 50S ribosomal protein L19 [K02884]
  rplT (METESE_36890): 50S ribosomal protein L20 [K02887]
  rplU (METESE_01580): 50S ribosomal protein L21 [K02888]
  rplV (METESE_02810): 50S ribosomal protein L22 [K02890]
  rplW (METESE_02780): 50S ribosomal protein L23 [K02892]
  rplX (METESE_02870): 50S ribosomal protein L24 [K02895]
  rplY (METESE_34180): 50S ribosomal protein L25 [K02897]
  rpmA (METESE_01590): 50S ribosomal protein L27 [K02899]
  rpmB1 (METESE_29770): 50S ribosomal protein L28-1 [K02902]
  METESE_02840: hypothetical protein [K02904]
  rpmD (METESE_02940): 50S ribosomal protein L30 [K02907]
  rpmE (METESE_32180): 50S ribosomal protein L31 [K02909]
  rpmF (METESE_38030): 50S ribosomal protein L32 [K02911]
  rpmG (METESE_02340): 50S ribosomal protein L33 [K02913]
  rpmH (METESE_38490): 50S ribosomal protein L34 [K02914]
  rpmI (METESE_36900): 50S ribosomal protein L35 [K02916]
  rpmJ (METESE_02990): 50S ribosomal protein L36 [K02919]
